Transport in Sphingobium xenophagum NBRC 107872
Subsystem of EMBL GEMs Sphingobium xenophagum NBRC 107872, a genome-scale metabolic model of Sphingobium xenophagum NBRC 107872. It holds 53 reactions and 28 genes.
The model file names no subsystems; reactions are grouped by the subsystem or pathway that their identifiers have in BiGG, VMH, KEGG or MetaCyc, so a group may be only a fragment of its pathway.

reaction | equation | compartment | EC | gene rule | PMID
2PGLYCt6: 2 Phosphoglycolate transport inout via proton symport | H+ [extracellular space] + 2-Phosphoglycolate [extracellular space] <-> 2-Phosphoglycolate [cytosol] + H+ [cytosol] | several | - | - | -
5MTRt2: 5 Methylthio D ribose transport inout via proton symport | 5-Methylthio-D-ribose [extracellular space] + H+ [extracellular space] <-> 5-Methylthio-D-ribose [cytosol] + H+ [cytosol] | several | - | - | -
ARBt2r: L-arabinose transport via proton symport | L-Arabinose [extracellular space] + H+ [extracellular space] <-> L-Arabinose [cytosol] + H+ [cytosol] | several | - | - | -
ASPt2r: L aspartate reversible transport via proton symport | L-Aspartate [extracellular space] + H+ [extracellular space] <-> L-Aspartate [cytosol] + H+ [cytosol] | several | - | WP_019051968.1 | -
CAt4: Calcium transport inout via proton antiporter | Calcium [cytosol] + H+ [extracellular space] <-> H+ [cytosol] + Calcium [extracellular space] | several | - | - | -
CEL6abc: Oligo-cellulose (6) transport via ABC system | ATP [cytosol] + H2O [cytosol] + Cellulose (n=6 repeating units) [extracellular space] -> ADP [cytosol] + H+ [cytosol] + Phosphate [cytosol] + Cellulose (n=6 repeating units) [cytosol] | several | - | - | -
CHOLSabc_1: Choline sulfate transport in via ABC system | ATP [cytosol] + H2O [cytosol] + Choline sulfate [extracellular space] -> ADP [cytosol] + H+ [cytosol] + Phosphate [cytosol] + Choline sulfate [cytosol] | several | - | - | -
CITt11: Citrate transport in via Mn complex | Citrate [extracellular space] + H+ [extracellular space] + Mn2+ [extracellular space] -> Citrate [cytosol] + H+ [cytosol] + Mn2+ [cytosol] | several | - | - | -
CITt12: Citrate transport in via Ni complex | Citrate [extracellular space] + H+ [extracellular space] + Nickel [extracellular space] -> Citrate [cytosol] + H+ [cytosol] + Nickel [cytosol] | several | - | - | -
CITt15: Citrate transport in via Zn complex | Citrate [extracellular space] + H+ [extracellular space] + Zinc [extracellular space] -> Citrate [cytosol] + H+ [cytosol] + Zinc [cytosol] | several | - | - | -
COAt | CoA [extracellular space] <-> CoA [cytosol] | several | - | - | -
COBALTt5: Cobalt (Co+2) transport via diffusion (extracellular to cytoplasm) | Co2+ [cytosol] <-> Co2+ [extracellular space] | several | - | WP_019051566.1 | -
CYSTabc: L cystine transport via ABC system | ATP [cytosol] + H2O [cytosol] + L-Cystathionine [extracellular space] -> ADP [cytosol] + L-Cystathionine [cytosol] + H+ [cytosol] + Phosphate [cytosol] | several | - | - | -
CYTDt2: Cytidine transport in via proton symport | Cytidine [extracellular space] + H+ [extracellular space] -> Cytidine [cytosol] + H+ [cytosol] | several | - | CJD35_RS02280 | -
DALAt2r: D-alanine transport via proton symport | D-Alanine [extracellular space] + H+ [extracellular space] <-> D-Alanine [cytosol] + H+ [cytosol] | several | - | WP_019051544.1 | -
DEXTRINt2: Dextrin transport in via proton symport | H+ [extracellular space] + Dextrin [extracellular space] -> H+ [cytosol] + Dextrin [cytosol] | several | - | - | -
DSERt2: D-serine transport via proton symport | H+ [extracellular space] + D-Serine [extracellular space] <-> H+ [cytosol] + D-Serine [cytosol] | several | - | WP_019051544.1 | -
FE2abc: Iron (II) transport via ABC system | ATP [cytosol] + H2O [cytosol] + Fe2+ [extracellular space] -> ADP [cytosol] + Fe2+ [cytosol] + H+ [cytosol] + Phosphate [cytosol] | several | - | WP_019052248.1 | -
FRUpts: D-fructose transport via PEP:Pyr PTS | Phosphoenolpyruvate [cytosol] + D-Fructose [extracellular space] -> D-Fructose 1-phosphate [cytosol] + Pyruvate [cytosol] | several | - | CJD35_RS05695 | -
FRUt3: D-fructose transport in via proton symport (periplasm) | D-Fructose [periplasm] + H+ [periplasm] -> D-Fructose [cytosol] + H+ [cytosol] | several | - | WP_019052591.1 | -
GALCTNt2r: D-galactonate transport via proton symport, reversible | D-Galactonate [extracellular space] + H+ [extracellular space] <-> D-Galactonate [cytosol] + H+ [cytosol] | several | - | WP_081609933.1 | -
GALt2: D galactose transport in via proton symport | D-Galactose [extracellular space] + H+ [extracellular space] -> D-Galactose [cytosol] + H+ [cytosol] | several | - | WP_026149691.1 | -
GALURt2r: D-galacturonate transport via proton symport, reversible | D-Galacturonate [extracellular space] + H+ [extracellular space] <-> D-Galacturonate [cytosol] + H+ [cytosol] | several | - | WP_081609933.1 | -
GLCURt2r: D-glucuronate transport via proton symport, reversible | D-Glucuronate [extracellular space] + H+ [extracellular space] <-> D-Glucuronate [cytosol] + H+ [cytosol] | several | - | WP_081609933.1 | -
GLUCAN2abc: Glucan transport via ATP transporter | ATP [cytosol] + H2O [cytosol] + Beta-1,3/1,4-glucan (Barley, n=6, Glc beta1->3,4 Glc) [extracellular space] -> ADP [cytosol] + H+ [cytosol] + Phosphate [cytosol] + Beta-1,3/1,4-glucan (Barley, n=6, Glc beta1->3,4 Glc) [cytosol] | several | - | - | -
GLUCANabc: Glucan transport via ATP transporter | ATP [cytosol] + H2O [cytosol] + Beta-1,3/1,4-glucan (Barley, n=4, Glc beta1->3,4 Glc) [extracellular space] -> ADP [cytosol] + H+ [cytosol] + Phosphate [cytosol] + Beta-1,3/1,4-glucan (Barley, n=4, Glc beta1->3,4 Glc) [cytosol] | several | - | - | -
GLUt2r: L glutamate transport via proton symport  reversible | L-Glutamate [extracellular space] + H+ [extracellular space] <-> L-Glutamate [cytosol] + H+ [cytosol] | several | - | WP_019051968.1 or WP_019052557.1 or WP_026149480.1 | -
GLUt4: Na+/glutamate symport | L-Glutamate [extracellular space] + Sodium [extracellular space] -> L-Glutamate [cytosol] + Sodium [cytosol] | several | - | WP_019052557.1 or WP_026149480.1 | -
GLYBt2r: Glycine betaine transport via proton symport, reversible | Glycine betaine [extracellular space] + H+ [extracellular space] <-> Glycine betaine [cytosol] + H+ [cytosol] | several | - | - | -
GLYCOGENt: Glycogen transport in | Glycogen [extracellular space] -> Glycogen [cytosol] | several | - | - | -
HDCAt2pp: Hexadecanoate transport via proton symport | H+ [periplasm] + Hexadecanoate (n-C16:0) [periplasm] -> H+ [cytosol] + Hexadecanoate (n-C16:0) [cytosol] | several | - | WP_019054243.1 | -
HEXSabc: Hexanesulfonate transport via ABC system | ATP [cytosol] + H2O [cytosol] + Hexanesulfonate [extracellular space] -> ADP [cytosol] + H+ [cytosol] + Phosphate [cytosol] + Hexanesulfonate [cytosol] | several | - | - | -
HPACt2r: Ydroxyphenylacetate transport in via proton symporter | H+ [extracellular space] + 4-Hydroxyphenylacetate [extracellular space] <-> H+ [cytosol] + 4-Hydroxyphenylacetate [cytosol] | several | - | WP_019052820.1 | -
LMN2abc: Laminoribiose transport via ABC-transporter | ATP [cytosol] + H2O [cytosol] + Laminaribiose [extracellular space] -> ADP [cytosol] + H+ [cytosol] + Phosphate [cytosol] + Laminaribiose [cytosol] | several | - | - | -
MALTHPabc | ATP [cytosol] + H2O [cytosol] + Maltoheptaose [extracellular space] -> ADP [cytosol] + H+ [cytosol] + Maltoheptaose [cytosol] + Phosphate [cytosol] | several | - | - | -
MALtpp: Malate transport via diffusion (periplasm to cytosol) | H+ [periplasm] + L-Malate [periplasm] <-> H+ [cytosol] + L-Malate [cytosol] | several | - | - | -
MANpts: D-mannose transport via PEP:Pyr PTS | Phosphoenolpyruvate [cytosol] + D-Mannose [extracellular space] -> D-Mannose 6-phosphate [cytosol] + Pyruvate [cytosol] | several | - | CJD35_RS05695 | -
MGt5: Magnesium transport in/out via permease (no H+) | Magnesium [extracellular space] -> Magnesium [cytosol] | several | - | WP_019051566.1 or WP_019054248.1 | -
NAt3_2: Sodium proton antiporter (H:NA is 2) | Sodium [cytosol] + 2 H+ [extracellular space] -> 2 H+ [cytosol] + Sodium [extracellular space] | several | - | WP_026149822.1 | -
NO3t2: Nitrate transport in via proton symport | H+ [extracellular space] + Nitrate [extracellular space] -> H+ [cytosol] + Nitrate [cytosol] | several | - | WP_019052798.1 | -
OAO5t3pp: O-antigen unit (O5) translocase | H+ [periplasm] + Undecaprenyl diphosphate galactose-rhamnose-mannose-abequose-acetyl [cytosol] -> H+ [cytosol] + Undecaprenyl diphosphate galactose-rhamnose-mannose-abequose-acetyl [periplasm] | several | - | - | -
OAO5t3ex: O-antigen unit (O5) translocase | Undecaprenyl diphosphate galactose-rhamnose-mannose-abequose-acetyl [periplasm] -> Undecaprenyl diphosphate galactose-rhamnose-mannose-abequose-acetyl [extracellular space] | several | - | - | -
PIabc: Phosphate transport via ABC system | ATP [cytosol] + H2O [cytosol] + Phosphate [extracellular space] -> ADP [cytosol] + H+ [cytosol] + 2 Phosphate [cytosol] | several | 3.6.3.27 | WP_019053358.1 or (WP_019053355.1 and WP_019053356.1 and WP_019053357.1 and WP_019053358.1) | -
SKMt2 | H+ [extracellular space] + Shikimate [extracellular space] <-> H+ [cytosol] + Shikimate [cytosol] | several | - | WP_019053972.1 | -
SO4t2: Sulfate transport in via proton symport | H+ [extracellular space] + Sulfate [extracellular space] -> H+ [cytosol] + Sulfate [cytosol] | several | - | WP_019053648.1 or WP_019054552.1 | -
St: Sulfur diffusion | Sulfur [extracellular space] <-> Sulfur [cytosol] | several | - | none (spontaneous) | -
TARTRt7: Tartrate/succinate antiporter | Succinate [cytosol] + L-tartrate [extracellular space] <-> L-tartrate [cytosol] + Succinate [extracellular space] | several | - | WP_019054436.1 | -
THMDt2: Thymidine transport in via proton symport | H+ [extracellular space] + Thymidine [extracellular space] -> H+ [cytosol] + Thymidine [cytosol] | several | - | CJD35_RS02280 | -
TREpts: Trehalose transport via PEP:Pyr PTS | Phosphoenolpyruvate [cytosol] + Trehalose [extracellular space] -> Pyruvate [cytosol] + Alpha,alpha'-Trehalose 6-phosphate [cytosol] | several | 2.7.1.69 | - | -
Cuabc: Copper transport via ABC system | ATP [cytosol] + H2O [cytosol] + Cu2+ [extracellular space] -> ADP [cytosol] + Cu2+ [cytosol] + H+ [cytosol] + Phosphate [cytosol] | several | 3.6.3.4 | WP_019053711.1 | -
Cut1: Copper export via ATPase | ATP [cytosol] + Cu2+ [cytosol] + H2O [cytosol] -> ADP [cytosol] + H+ [cytosol] + Phosphate [cytosol] + Cu2+ [extracellular space] | several | 3.6.3.4 | WP_008831364.1 or WP_019053711.1 or WP_019053903.1 | -
FORt2: Formate transport in via proton symport | Formate [extracellular space] + H+ [extracellular space] -> Formate [cytosol] + H+ [cytosol] | several | - | WP_019054823.1 | -
FORti: Formate transport via diffusion | Formate [cytosol] -> Formate [extracellular space] | several | - | WP_019054823.1 | -